Phenylalanine metabolism - Micromonospora endophytica
KEGG pathway meno00360
Organism: Micromonospora endophytica (Prokaryotes > Bacteria > Actinomycetota > Micromonospora)
Derived from the reference map by orthology, which does not show that the pathway is active here.
Only part of this genome's gene assignments is listed here.
Class: Metabolism > Amino acid metabolism

Trans-cinnamate degradation, trans-cinnamate => acetyl-CoA (module M00545, partly present)
1. trans-Cinnamate => cis-3-(3-Carboxyethenyl)-3,5-cyclohexadiene-1,2-diol. trans-Cinnamate + Oxygen + NADH + H+ <=> cis-3-(3-Carboxyethenyl)-3,5-cyclohexadiene-1,2-diol + NAD+ (R06783, EC 1.14.12.19). Catalysed by 3-phenylpropionate/trans-cinnamate dioxygenase ferredoxin component: Jiend_47560.
2. cis-3-(3-Carboxyethenyl)-3,5-cyclohexadiene-1,2-diol => trans-2,3-Dihydroxycinnamate. Reaction R06785.
3. From the substrate of step 1: trans-Cinnamate => trans-3-Hydroxycinnamate. Reaction R06781.
4. trans-3-Hydroxycinnamate => trans-2,3-Dihydroxycinnamate. Reaction R06787.
5. trans-2,3-Dihydroxycinnamate => 2-Hydroxy-6-ketononatrienedioate. trans-2,3-Dihydroxycinnamate + Oxygen <=> 2-Hydroxy-6-ketononatrienedioate (R06788, EC 1.13.11.16). Catalysed by 2,3-dihydroxyphenylpropionate 1,2-dioxygenase: mhpB (Jiend_06580).
6. 2-Hydroxy-6-ketononatrienedioate => 2-Hydroxy-2,4-pentadienoate. 2-Hydroxy-6-ketononatrienedioate + H2O <=> 2-Hydroxy-2,4-pentadienoate + Fumarate (R06789, EC 3.7.1.14). Catalysed by 2-hydroxy-6-oxonona-2,4-dienedioate hydrolase: Jiend_06590.
7. 2-Hydroxy-2,4-pentadienoate => 4-Hydroxy-2-oxopentanoate. 2-Hydroxy-2,4-pentadienoate + H2O <=> 4-Hydroxy-2-oxopentanoate (R02601, EC 4.2.1.80). Catalysed by 2-keto-4-pentenoate hydratase: mhpD_1 (Jiend_06550), mhpD_2 (Jiend_41010).
8. 4-Hydroxy-2-oxopentanoate => Acetaldehyde. Acetaldehyde + Pyruvate <=> 4-Hydroxy-2-oxopentanoate (R00750, EC 4.1.3.39). Catalysed by 4-hydroxy 2-oxovalerate aldolase: mhpE (Jiend_06570), Jiend_41030.
9. Acetaldehyde <=> Acetyl-CoA. Acetaldehyde + CoA + NAD+ <=> Acetyl-CoA + NADH + H+ (R00228, EC 1.2.1.10). Catalysed by acetaldehyde dehydrogenase: mhpF (Jiend_06560), Jiend_41020.

Further reactions
* Phenylacetyl-CoA => 2-(1,2-Epoxy-1,2-dihydrophenyl)acetyl-CoA. Phenylacetyl-CoA + Oxygen + NADPH + H+ <=> 2-(1,2-Epoxy-1,2-dihydrophenyl)acetyl-CoA + H2O + NADP+ (R09838, EC 1.14.13.149). Catalysed by ring-1,2-phenylacetyl-CoA epoxidase subunit PaaA: paaA (Jiend_24870); ring-1,2-phenylacetyl-CoA epoxidase subunit PaaC: paaC (Jiend_24860); ring-1,2-phenylacetyl-CoA epoxidase subunit PaaD: paaD (Jiend_24850); ring-1,2-phenylacetyl-CoA epoxidase subunit PaaE: paaE (Jiend_24840).
* 2-(1,2-Epoxy-1,2-dihydrophenyl)acetyl-CoA <=> 2-Oxepin-2(3H)-ylideneacetyl-CoA (R09837, EC 5.3.3.18). Catalysed by 2-(1,2-epoxy-1,2-dihydrophenyl)acetyl-CoA isomerase: paaG_2 (Jiend_21800).
* 3-Oxo-5,6-dehydrosuberyl-CoA => 5-Carboxy-2-pentenoyl-CoA. 3-Oxo-5,6-dehydrosuberyl-CoA + CoA <=> 5-Carboxy-2-pentenoyl-CoA + Acetyl-CoA (R09839, EC 2.3.1.223). Catalysed by 2-(1,2-epoxy-1,2-dihydrophenyl)acetyl-CoA isomerase: paaG_2.
* 5-Carboxy-2-pentenoyl-CoA => (3S)-3-Hydroxyadipyl-CoA. 5-Carboxy-2-pentenoyl-CoA + H2O <=> (3S)-3-Hydroxyadipyl-CoA (R06942, EC 4.2.1.17). Catalysed by enoyl-CoA hydratase: paaG_1 (Jiend_15220).
* (3S)-3-Hydroxyadipyl-CoA => 3-Oxoadipyl-CoA. (3S)-3-Hydroxyadipyl-CoA + NAD+ <=> 3-Oxoadipyl-CoA + NADH + H+ (R06941, EC 1.1.1.157). Catalysed by 3-hydroxybutyryl-CoA dehydrogenase: Jiend_26440, Jiend_39690, paaH (Jiend_39790).
* 3-(2,3-Dihydroxyphenyl)propanoate => 2-Hydroxy-6-oxonona-2,4-diene-1,9-dioate. 3-(2,3-Dihydroxyphenyl)propanoate + Oxygen <=> 2-Hydroxy-6-oxonona-2,4-diene-1,9-dioate (R04376, EC 1.13.11.16). Catalysed by 2,3-dihydroxyphenylpropionate 1,2-dioxygenase: mhpB.
* 2-Hydroxy-6-oxonona-2,4-diene-1,9-dioate => Succinate + 2-Hydroxy-2,4-pentadienoate. 2-Hydroxy-2,4-pentadienoate + Succinate <=> 2-Hydroxy-6-oxonona-2,4-diene-1,9-dioate + H2O (R02603, EC 3.7.1.14). Catalysed by 2-hydroxy-6-oxonona-2,4-dienedioate hydrolase: Jiend_06590.
* Phenylpropanoate => cis-3-(Carboxy-ethyl)-3,5-cyclo-hexadiene-1,2-diol. Phenylpropanoate + Oxygen + NADH + H+ <=> cis-3-(Carboxy-ethyl)-3,5-cyclo-hexadiene-1,2-diol + NAD+ (R06782, EC 1.14.12.19). Catalysed by 3-phenylpropionate/trans-cinnamate dioxygenase ferredoxin component: Jiend_47560.
* Phenylpyruvate <=> L-Phenylalanine. L-Phenylalanine + 2-Oxoglutarate <=> Phenylpyruvate + L-Glutamate (R00694, EC 2.6.1.9). Catalysed by histidinol-phosphate aminotransferase: hisC_1 (Jiend_33150), Jiend_40790, hisC_2 (Jiend_46120).
* Phenylpyruvate => 2-Hydroxyphenylacetate. Phenylpyruvate + Oxygen <=> 2-Hydroxyphenylacetate + CO2 (R01372, EC 1.13.11.27). Catalysed by 4-hydroxyphenylpyruvate dioxygenase: Jiend_33170.
* 2-Phenylacetamide => Phenylacetic acid. 2-Phenylacetamide + H2O <=> Phenylacetic acid + Ammonia (R02540, EC 3.5.1.4). Catalysed by amidase: Jiend_06480, amiB2 (Jiend_19300).
* L-Phenylalanine => 2-Phenylacetamide. L-Phenylalanine + Oxygen <=> 2-Phenylacetamide + CO2 (R00698, EC 1.11.1.21). Catalysed by catalase-peroxidase: katG (Jiend_03610).
* L-Phenylalanine => Phenethylamine. L-Phenylalanine <=> Phenethylamine + CO2 (R00699, EC 4.1.1.28). Catalysed by aromatic-L-amino-acid/L-tryptophan decarboxylase: Jiend_46730.
* Phenethylamine <=> Phenylacetaldehyde. Phenethylamine + Oxygen + H2O <=> Phenylacetaldehyde + Ammonia + Hydrogen peroxide (R02613, EC 1.4.3.21, 1.4.3.4). Catalysed by monoamine oxidase: Jiend_61760; primary-amine oxidase: Jiend_54970.
* Phenylethyl alcohol <=> Phenylacetaldehyde. Phenylethyl alcohol + NAD+ <=> Phenylacetaldehyde + NADH + H+ (R02611, EC 1.1.1.90). Catalysed by aryl-alcohol dehydrogenase: Jiend_04060.
